A KEGG organism pathway
Organism: Paenibacillus odorifer (Prokaryotes > Bacteria > Bacilli > Paenibacillus)
Genes are placed on KEGG's reference pathway by orthology. The organism may not use every step.

Reactions
4-Hydroxy-2-oxopentanoate => Acetaldehyde. Acetaldehyde + Pyruvate <=> 4-Hydroxy-2-oxopentanoate (R00750, EC 4.1.3.39). Catalysed by 4-hydroxy 2-oxovalerate aldolase: PODO_06460.
(3S)-3-Hydroxyadipyl-CoA => 3-Oxoadipyl-CoA. (3S)-3-Hydroxyadipyl-CoA + NAD+ <=> 3-Oxoadipyl-CoA + NADH + H+ (R06941, EC 1.1.1.157). Catalysed by 3-hydroxybutyryl-CoA dehydrogenase: PODO_20385.
Phenylpyruvate <=> L-Phenylalanine. L-Phenylalanine + 2-Oxoglutarate <=> Phenylpyruvate + L-Glutamate (R00694, EC 2.6.1.9). Catalysed by histidinol-phosphate aminotransferase: PODO_20560.
2-Phenylacetamide => Phenylacetic acid. 2-Phenylacetamide + H2O <=> Phenylacetic acid + Ammonia (R02540, EC 3.5.1.4). Catalysed by amidase: PODO_05260, PODO_04390, PODO_22185, PODO_07910.

This pathway is Phenylalanine metabolism - Paenibacillus odorifer.
KEGG pathway pod00360
Class: Metabolism > Amino acid metabolism
